Inorganic Ion Transport and Metabolism in Pacificimonas flava JLT2015
Subsystem of EMBL GEMs Pacificimonas flava JLT2015, a genome-scale metabolic model of Pacificimonas flava JLT2015. It holds 29 reactions and 26 genes.
The model file names no subsystems; reactions are grouped by the subsystem or pathway that their identifiers have in BiGG, VMH, KEGG or MetaCyc, so a group may be only a fragment of its pathway.

1. Calcium / sodium antiporter (1:1) (CAt6pp)
   Calcium [cytosol] + Sodium [periplasm] <=> Sodium [cytosol] + Calcium [periplasm]
   Genes: WP_008599823.1

2. Chloride transport out via proton antiport (2:1) (periplasm) (CLt3_2pp)
   H+ [cytosol] + 2 Chloride [periplasm] => 2 Chloride [cytosol] + H+ [periplasm]
   Genes: WP_038281433.1

3. Cuprous Oxidase (Cu+1) (CU1Opp), EC 1.16.3
   4 Cu+ + 4 H+ + O2 => 4 Cu2+ + 2 H2O  (periplasm)
   Genes: WP_008603942.1 or WP_038283543.1 or WP_078056168.1

4. Copper transport in via permease (no H+) (CU2tpp)
   Cu2+ [periplasm] => Cu2+ [cytosol]

5. Copper (Cu+2) ABC transporter (periplasm) (CU2abcpp), EC 3.6.3.4
   ATP [cytosol] + Cu2+ [cytosol] + H2O [cytosol] => ADP [cytosol] + H+ [cytosol] + Phosphate [cytosol] + Cu2+ [periplasm]
   Genes: WP_008603828.1

6. Magnesium (Mg+2) ABC transporter (ubtake, periplasm) (MG2uabcpp), EC 3.6.3.2
   ATP [cytosol] + H2O [cytosol] + Magnesium [periplasm] => ADP [cytosol] + H+ [cytosol] + Magnesium [cytosol] + Phosphate [cytosol]
   Genes: WP_008603287.1

7. Manganese (Mn+2) transport out via proton antiport (periplasm) (MN2t3pp)
   Mn2+ [cytosol] + H+ [periplasm] => H+ [cytosol] + Mn2+ [periplasm]
   Genes: WP_008600528.1 or WP_008601750.1

8. Molybdate transport via ABC system (periplasm) (MOBDabcpp), EC 3.6.3.29
   ATP [cytosol] + H2O [cytosol] + Molybdate [periplasm] => ADP [cytosol] + H+ [cytosol] + Molybdate [cytosol] + Phosphate [cytosol]
   Genes: WP_008603540.1 and WP_008603541.1 and WP_038283266.1

9. Sodium proton antiporter (H:NA is 2) (periplasm) (NAt3_2pp)
   Sodium [cytosol] + 2 H+ [periplasm] => 2 H+ [cytosol] + Sodium [periplasm]
   Genes: WP_008603851.1

10. Sodium transport out via proton antiport (cytoplasm to periplasm) (NAt3pp)
   Sodium [cytosol] + H+ [periplasm] => H+ [cytosol] + Sodium [periplasm]
   Genes: WP_008601147.1 or WP_008601718.1 or WP_008603563.1

11. Ammonia reversible transport (periplasm) (NH4tpp)
   Ammonium [periplasm] <=> Ammonium [cytosol]
   Genes: WP_008601087.1 (can also be spontaneous)

12. Nickle (Ni+2) transport out via proton antiport (periplasm) (NI2t3pp)
   Nickel [cytosol] + H+ [periplasm] => H+ [cytosol] + Nickel [periplasm]
   Genes: WP_008600528.1 or WP_008601750.1

13. Nitrite transport in via proton symport, reversible (periplasm) (NO2t2rpp)
   H+ [periplasm] + Nitrite [periplasm] <=> H+ [cytosol] + Nitrite [cytosol]

14. O2 transport via diffusion (periplasm) (O2tpp)
   O2 [periplasm] <=> O2 [cytosol]
   Genes: none (spontaneous)

15. Salmochelin S4 Fe III transport via ABC system periplasm (SALCHS4FEabcpp)
   ATP [cytosol] + H2O [cytosol] + Salmochelin-S4-Fe-III [periplasm] => ADP [cytosol] + H+ [cytosol] + Phosphate [cytosol] + Salmochelin-S4-Fe-III [cytosol]

16. Salmochelin S4 Fe III reduction Fe III unloading (SALCHS4FER2)
   Reduced FMN + 2 Salmochelin-S4-Fe-III => 2 Fe2+ + FMN + 2 H+ + 2 Salmochelin-S4  (cytosol)

17. Iron (Fe+2) transport out via proton antiport (periplasm) (FE2t3pp)
   Fe2+ [cytosol] + H+ [periplasm] => H+ [cytosol] + Fe2+ [periplasm]
   Genes: WP_008601750.1

18. Iron (II) transport via ABC system (periplasm) (FE2abcpp)
   ATP [cytosol] + H2O [cytosol] + Fe2+ [periplasm] => ADP [cytosol] + Fe2+ [cytosol] + H+ [cytosol] + Phosphate [cytosol]
   Genes: WP_008602291.1 or WP_078056130.1

19. Ferroxidase (FEROpp), EC 1.16.3.1
   4 Fe2+ + 4 H+ + O2 => 4 Fe3+ + 2 H2O  (periplasm)
   Genes: WP_008603942.1 or WP_038283543.1 or WP_078056168.1

20. Salmochelin S4 transport secretion periplasm (SALCHS4tex)
   H+ [periplasm] + Salmochelin-S4 [periplasm] => H+ [cytosol] + Salmochelin-S4 [extracellular space]

21. Sulfate transport via ABC system (periplasm) (SULabcpp), EC 3.6.3.25
   ATP [cytosol] + H2O [cytosol] + Sulfate [periplasm] => ADP [cytosol] + H+ [cytosol] + Phosphate [cytosol] + Sulfate [cytosol]
   Genes: WP_008603540.1 and WP_008603541.1 and WP_038283266.1

22. Cadmium (Cd+2) transport out via proton antiport (periplasm) (CD2t3pp)
   Cadmium [cytosol] + H+ [periplasm] => H+ [cytosol] + Cadmium [periplasm]
   Genes: WP_008600528.1 or WP_008601750.1

23. Cadmium (+2) transport in via permease (no H+) (CD2tpp)
   Cadmium [periplasm] => Cadmium [cytosol]

24. Cobalt (Co+2) transport out via proton antiport (periplasm) (COBALT2t3pp)
   Co2+ [cytosol] + H+ [periplasm] => H+ [cytosol] + Co2+ [periplasm]
   Genes: WP_008600528.1 or WP_008601750.1

25. Cobalt transport in via permease (no H+) (COBALT2tpp)
   Co2+ [periplasm] => Co2+ [cytosol]

26. Potassium transport in via proton symport (periplasm) (Kt2pp)
   H+ [periplasm] + Potassium [periplasm] => H+ [cytosol] + Potassium [cytosol]
   Genes: WP_008600269.1 or WP_008600328.1 or WP_008601767.1 or (WP_008601766.1 and WP_008601767.1)

27. Potassium transport out via proton antiport (periplasm) (Kt3pp)
   Potassium [cytosol] + H+ [periplasm] => H+ [cytosol] + Potassium [periplasm]
   Genes: WP_008600161.1 or WP_008601718.1 or WP_008602144.1 or WP_008602461.1

28. Zinc (Zn+2) transport out via proton antiport (periplasm) (ZN2t3pp)
   Zinc [cytosol] + H+ [periplasm] => H+ [cytosol] + Zinc [periplasm]
   Genes: WP_008600528.1 or WP_008601750.1

29. Zinc transport in via permease (no H+) (ZN2tpp)
   Zinc [periplasm] => Zinc [cytosol]

Genes: WP_008599823.1, WP_008600528.1, WP_008601750.1, WP_038281433.1, WP_008603942.1, WP_038283543.1, WP_078056168.1, WP_008603828.1, WP_008602291.1, WP_078056130.1, WP_008600269.1, WP_008600328.1, WP_008601767.1, WP_008601766.1, WP_008600161.1, WP_008601718.1, WP_008602144.1, WP_008602461.1, WP_008603287.1, WP_008603540.1, WP_008603541.1, WP_038283266.1, WP_008603851.1, WP_008601147.1, WP_008603563.1, WP_008601087.1